Organism: Simplicispira suum. Proteins placed by automatic annotation (unreviewed entries).

Sub-pathway: malonyl-CoA from acetyl-CoA
Step 1 of 1: biotin carboxylase (EC 6.3.4.14). Genes: accC (C6571_11030, A0A2S0N0U5)
  N(6)-biotinyl-L-lysyl-[protein] + hydrogencarbonate + ATP = N(6)-carboxybiotinyl-L-lysyl-[protein] + ADP + phosphate + H(+) [RHEA:13501]
Step 1 of 1: acetyl-CoA carboxytransferase (EC 2.1.3.15). Genes: accA (C6571_01420, A0A2S0MWQ3), accD (C6571_02885, A0A2S0MXD9)
  N(6)-carboxybiotinyl-L-lysyl-[protein] + acetyl-CoA = N(6)-biotinyl-L-lysyl-[protein] + malonyl-CoA [RHEA:54728]

Pathway: malonyl-CoA biosynthesis (lipid metabolism) in Simplicispira suum.
